Ribosome 50S subunit in Proteiniborus MB09-C3

Genome GCF_030263895.1 (Clostridia); 33 of 33 orthologous groups present.

- RplA, Ribosomal protein L1 (COG0081): QO263_RS05375 (WP_285627310.1, 232 aa)
- RplB, Ribosomal protein L2 (COG0090): QO263_RS05445 (WP_285627340.1, 276 aa)
- RplC, Ribosomal protein L3 (COG0087): QO263_RS05430 (WP_285627334.1, 210 aa)
- RplD, Ribosomal protein L4 (COG0088): QO263_RS05435 (WP_285627337.1, 207 aa)
- RplE, Ribosomal protein L5 (COG0094): QO263_RS05490 (WP_285627364.1, 180 aa)
- RplF, Ribosomal protein L6P/L9E (COG0097): QO263_RS05505 (WP_285627373.1, 179 aa)
- RplI, Ribosomal protein L9 (COG0359): QO263_RS01990 (WP_285625856.1, 149 aa)
- RplJ, Ribosomal protein L10 (COG0244): QO263_RS05380 (WP_285627312.1, 165 aa)
- RplK, Ribosomal protein L11 (COG0080): QO263_RS05370 (WP_285627308.1, 141 aa)
- RplL, Ribosomal protein L7/L12 (COG0222): QO263_RS05385 (WP_285629211.1, 126 aa)
- RplM, Ribosomal protein L13 (COG0102): QO263_RS05605 (WP_285629215.1, 143 aa)
- RplN, Ribosomal protein L14 (COG0093): QO263_RS05480 (WP_285627358.1, 122 aa)
- RplO, Ribosomal protein L15 (COG0200): QO263_RS05525 (WP_285627385.1, 147 aa)
- RplP, Ribosomal protein L16/L10AE (COG0197): QO263_RS05465 (WP_285627352.1, 147 aa)
- RplQ, Ribosomal protein L17 (COG0203): QO263_RS05580 (WP_285627411.1, 113 aa)
- RplR, Ribosomal protein L18 (COG0256): QO263_RS05510 (WP_285627375.1, 122 aa)
- RplS, Ribosomal protein L19 (COG0335): QO263_RS11820 (WP_285621618.1, 115 aa)
- RplT, Ribosomal protein L20 (COG0292): QO263_RS15090 (WP_285623110.1, 116 aa)
- RplU, Ribosomal protein L21 (COG0261): QO263_RS10620 (WP_285621000.1, 103 aa)
- RplV, Ribosomal protein L22 (COG0091): QO263_RS05455 (WP_285627345.1, 111 aa)
- RplW, Ribosomal protein L23 (COG0089): QO263_RS05440 (WP_285629213.1, 97 aa)
- RplX, Ribosomal protein L24 (COG0198): QO263_RS05485 (WP_285627361.1, 102 aa)
- RplY, Ribosomal protein L25 (general stress protein Ctc) (COG1825): QO263_RS00965 (WP_285625372.1, 208 aa)
- RpmA, Ribosomal protein L27 (COG0211): QO263_RS10630 (WP_285621035.1, 96 aa)
- RpmB, Ribosomal protein L28 (COG0227): QO263_RS11670 (WP_285621535.1, 63 aa)
- RpmC, Ribosomal protein L29 (COG0255): QO263_RS05470 (WP_074350974.1, 67 aa)
- RpmD, Ribosomal protein L30/L7E (COG1841): QO263_RS05520 (WP_285627382.1, 58 aa)
- RpmE, Ribosomal protein L31 (COG0254): QO263_RS00425 (WP_285625114.1, 66 aa)
- RpmF, Ribosomal protein L32 (COG0333): QO263_RS11725 (WP_074350396.1, 59 aa)
- RpmG, Ribosomal protein L33 (COG0267): QO263_RS05355 (WP_285627300.1, 49 aa)
- RpmH, Ribosomal protein L34 (COG0230): QO263_RS02445 (WP_285626055.1, 44 aa)
- RpmI, Ribosomal protein L35 (COG0291): QO263_RS15095 (WP_285623113.1, 64 aa)
- RpmJ, Ribosomal protein L36 (COG0257): QO263_RS05555 (WP_041701799.1, 37 aa)
